L-methionine biosynthesis via salvage pathway in Bacillus taeanensis

Class: Amino-acid biosynthesis. Proteins placed by automatic annotation (unreviewed entries).

Sub-pathway: S-methyl-5-thio-alpha-D-ribose 1-phosphate from S-methyl-5'-thioadenosine (hydrolase route)
Step 1 of 2: adenosylhomocysteine nucleosidase (EC 3.2.2.9); methylthioadenosine nucleosidase (EC 3.2.2.16). Genes: mtnN (DS031_05375, A0A366Y093)
  S-methyl-5'-thioadenosine + H2O = 5-(methylsulfanyl)-D-ribose + adenine [RHEA:13617]
  5'-deoxyadenosine + H2O = 5-deoxy-D-ribose + adenine [RHEA:29859]
  S-adenosyl-L-homocysteine + H2O = S-(5-deoxy-D-ribos-5-yl)-L-homocysteine + adenine [RHEA:17805]
Step 2 of 2: S-methyl-5-thioribose kinase (EC 2.7.1.100). Genes: mtnK (DS031_11325, A0A366XV21)
  5-(methylsulfanyl)-D-ribose + ATP = 5-(methylsulfanyl)-alpha-D-ribose 1-phosphate + ADP + H(+) [RHEA:22312]

Sub-pathway: L-methionine from S-methyl-5-thio-alpha-D-ribose 1-phosphate
Step 1 of 6: S-methyl-5-thioribose-1-phosphate isomerase (EC 5.3.1.23). Genes: mtnA (DS031_11320, A0A366XWH3)
  5-(methylsulfanyl)-alpha-D-ribose 1-phosphate = 5-(methylsulfanyl)-D-ribulose 1-phosphate [RHEA:19989]
Step 2 of 6: methylthioribulose 1-phosphate dehydratase (EC 4.2.1.109). Genes: mtnB (DS031_11345, A0A366XZG4)
  5-(methylsulfanyl)-D-ribulose 1-phosphate = 5-methylsulfanyl-2,3-dioxopentyl phosphate + H2O [RHEA:15549]
Step 3 of 6: 2,3-diketo-5-methylthiopentyl-1-phosphate enolase (EC 5.3.2.5). Genes: mtnW (DS031_11335, A0A366XVA9)
  5-methylsulfanyl-2,3-dioxopentyl phosphate = 2-hydroxy-5-methylsulfanyl-3-oxopent-1-enyl phosphate [RHEA:18769]
Step 4 of 6: 2-hydroxy-3-keto-5-methylthiopentenyl-1-phosphate phosphatase (EC 3.1.3.87). Genes: mtnX (DS031_11340, A0A366XXJ8)
  2-hydroxy-5-methylsulfanyl-3-oxopent-1-enyl phosphate + H2O = 1,2-dihydroxy-5-(methylsulfanyl)pent-1-en-3-one + phosphate [RHEA:14481]
Step 5 of 6: acireductone dioxygenase (Ni(2+)-requiring) (EC 1.13.11.53); acireductone dioxygenase (Fe(2+)-requiring) (EC 1.13.11.54). Genes: mtnD (DS031_09960, A0A366Y0B1)
  1,2-dihydroxy-5-(methylsulfanyl)pent-1-en-3-one + O2 = 3-(methylsulfanyl)propanoate + CO + formate + 2 H(+) [RHEA:14161]
  1,2-dihydroxy-5-(methylsulfanyl)pent-1-en-3-one + O2 = 4-methylsulfanyl-2-oxobutanoate + formate + 2 H(+) [RHEA:24504]
